Organism: Solanum tuberosum
Source: PotatoCyc table of 20230103 (computationally predicted pathway/genome database)

Reactions in order:
1. H+ + sulfate + ATP => adenosine 5'-phosphosulfate + diphosphate (EC 2.7.7.4)
   enzyme: sulfate adenylyltransferase, encoded by Soltu.DM.03G000330, Soltu.DM.03G000340, Soltu.DM.09G025220
2. adenosine 5'-phosphosulfate + 2 glutathione => 2 H+ + sulfite + AMP + glutathione disulfide (EC 1.8.4.9)
   no enzyme is linked to this step in the database
3. sulfite + 6 reduced ferredoxin [iron-sulfur] cluster + 8 H+ => hydrogen sulfide + 6 oxidized ferredoxin [iron-sulfur] cluster + 3 H2O (EC 1.8.7.1)
   enzyme: octaheme sulfite reductase, encoded by Soltu.DM.11G019690

Genes (4): Soltu.DM.03G000330, Soltu.DM.03G000340, Soltu.DM.09G025220, Soltu.DM.11G019690

The pathway described above is: assimilatory sulfate reduction II

Identifier: SULFMETII-PWY
Synonyms: sulfur metabolism; sulfur assimilation
Pathway class: Assimilatory Sulfate Reduction
Linked pathways: adenosine 5'-phosphosulfate -> sulfate activation for sulfonation; hydrogen sulfide -> L-cysteine biosynthesis I
Evidence in the reference record: computational

Summary (from the reference record of this pathway):
Plants serve as nutritional sulfur sources for animals. In higher plants, sulfur metabolism starts with sulfate which is acquired from soil by plant roots. The uptake of sulfate into roots and subsequent transport to leaves are mediated by sulfate transporter(s). Sulfate must be reduced before it can be incorporated into organic compounds. The reduction of sulfate to sulfide involves several intermediates. First, sulfur is activated to APS (adenosine 5'-phosphosulfate). Next, the activated form, APS, enters either the reductive sulfate assimilation pathway involving APS reductase and sulfite reductase, or the sulfation pathway involving APS kinase. The sulfation pathway is a minor pathway for sulfate assimilation. Its product PAPS is used as a sulfuryl donor in sulfotransferase reactions where a sulfate group is added to an oxygen moiety to form a sulfate ester bond. One example is the biosynthesis of glucosinolates. In the reductive assimilation pathway, sulfide is incorporated into cysteine, and later into methionine (L-methionine biosynthesis II), which are the two major sulfur-containing organic compounds in plants. Interesting points of the pathway enzymes: OAS thiol-lyase (OAS-TL) and serine acetyltransferase (SAT) can form an enzyme complex and the formation of the complex is thought to play an important role in enzyme regulation. In the complex form, SAT activity is high, whereas OAS-TL activity is low. When the complex dissociates, SAT becomes inactive and OAS-TL is more active. The formation of the complex is regulated by the concentration of OAS (O-acetylserine) and sulfide, where OAS triggers the dissociation of the complex and sulfide counteracts the effect of OAS. When sulfur supply is available, the enzyme complex forms and more OAS accumulate by active SAT. OAS is subsequently converted to cysteine by free, unbound OAS-TL which is in excess supply in the cell. When the plant is under deficient sulfur supply, OAS accumulates as a result. OAS triggers the dissociation of the complex and SAT becomes inactive to ensure no additional OAS is generated. Regulation of the pathway: In addition to the above mentioned enzyme regulation mechanism, sulfate assimilation is developmentally regulated. The highest activities of sulfate assimilation enzymes are found in growing tissues including young leaves and root tips where there is a high demand for cysteine and metionine for protein biosynthesis. The pathway is also regulated by supply of the reductants, glutathione for APS reductase and ferredoxin for sulfite reductase. In photosynthetic leaves, photosynthesis is the ultimate source of electrons. In leaves, the activity of sulfite reductase was shown directly linked to circadian phasing. Gene expression of sulfate assimilation enzymes is also found induced by sulfur deficiency conditions, exposure of plants to heavy metals, and oxidative stress. See more in reviews[PMID 16307301].
